germacrene biosynthesis

Organism: Vitis vinifera
Source: GrapeCyc enzyme list, placed on PMN pathways by enzyme name (computationally predicted pathway/genome database)

Identifier: PWY-5733
Synonyms: germacrene pathway
Pathway class: Sesquiterpenoid Biosynthesis
Linked pathways: germacrene A -> costunolide biosynthesis I; (2E,6E)-farnesyl diphosphate -> trans, trans-farnesyl diphosphate biosynthesis
Expected taxonomic range: Magnoliopsida
Expected taxonomic range: Magnoliopsida
References: PMID 14756770, 16839518, 9701594, 12127586, 9482865, 12031443

Summary (from the reference record of this pathway):
Germacrenes are the bitter sesquiterpene olefins produced by a number of plants as compounds that possess antifeedant, antimicrobial and insecticidal properties and they are also insect pheromones. There are 4 known types of germacrenes, germacrene A, (E,E)-germacrene B, germacrene C, (-)-germacrene D, which are unstable due to their susceptibility to proton-induced cyclization towards α-selinen and β-selinene [PMID 9701594]. Most of these compounds can exist as enantiomers. germacrene A is postulated to be an intermediate bound to sesquiterpene cyclase in biosynthesis of patchoulol, aristolochene, capsidiol and vetispiradiene. (-)-germacrene D role in insect response studies shows that, the insect neurons targetting this compound, is highly selective for it amongst a host of similar compounds and conveys the significance of compounds as biological signals to the insects. Germacrene synthases, the specific sesquiterpene synthase that cyclizes (2E,6E)-farnesyl diphosphate into germacrenes have been isolated from a number of plants including, Solidago canadensis [PMID 12127586], Solanum lycopersicum [PMID 9482865], Lactuca sativa [PMID 12031443] and others. The enantiomeric-specific synthases produce different enantiomeric products [PMID 16839518]. The biosynthesis of these compounds involves stereoselective oxidizing enzymes that might be useful as catalysts in organic syntheses [PMID 9701594]. Active site modification and mutagenesis studies show that subtle changes in the active site residues are necessary for carrying out the synthesis of enantiomeric germacrenes [PMID 12127586].

Reactions in order:
1. (2E,6E)-farnesyl diphosphate => (E,E)-germacrene B + diphosphate (EC 4.2.3.71; RXN-8553)
   no enzyme is linked to this step in the database
2. (2E,6E)-farnesyl diphosphate => germacrene C + diphosphate (EC 4.2.3.60; RXN-8561)
   no enzyme is linked to this step in the database
3. (2E,6E)-farnesyl diphosphate => (-)-germacrene D + diphosphate (EC 4.2.3.75; RXN-8562)
   enzyme: (+)-germacrene D synthase, encoded by Vitvi19g04195
4. (2E,6E)-farnesyl diphosphate => (+)-germacrene D + diphosphate (EC 4.2.3.77; RXN-8939)
   enzyme: (+)-germacrene D synthase, encoded by Vitvi19g04195
5. (2E,6E)-farnesyl diphosphate => (+)-(R)-germacrene-A + diphosphate (EC 4.2.3.23; RXN-11527)
   no enzyme is linked to this step in the database

Genes (1): Vitvi19g04195
